Cell cycle organisation > mitosis and meiosis > meiotic recombination
Lupinus albus, MapMan bin assignment (PLAZA 5.0)

Identifier: 13.3.5
Parent bin: Cell cycle organisation > mitosis and meiosis
Child terms with annotated genes: Cell cycle organisation > mitosis and meiosis > meiotic recombination > meiotic initiation (12); Cell cycle organisation > mitosis and meiosis > meiotic recombination > meiotic double strand break initiation (11); Cell cycle organisation > mitosis and meiosis > meiotic recombination > meiotic double strand break processing (6); Cell cycle organisation > mitosis and meiosis > meiotic recombination > DNA strand exchange (13); Cell cycle organisation > mitosis and meiosis > meiotic recombination > meiotic crossover (31); Cell cycle organisation > mitosis and meiosis > meiotic recombination > meiotic exit (2)

Cell cycle organisation > mitosis and meiosis > meiotic recombination > meiotic initiation (12):
- Lalb_Chr01g0009271
- Lalb_Chr02g0147191
- Lalb_Chr02g0147201
- Lalb_Chr03g0034531
- Lalb_Chr05g0218461
- Lalb_Chr07g0183981
- Lalb_Chr08g0237711
- Lalb_Chr10g0104241
- Lalb_Chr11g0068891
- Lalb_Chr17g0346001
- Lalb_Chr19g0133131
- Lalb_Chr23g0272771

Cell cycle organisation > mitosis and meiosis > meiotic recombination > meiotic double strand break initiation (11):
Lalb_Chr05g0216811, Lalb_Chr05g0216821, Lalb_Chr10g0096911, Lalb_Chr10g0096921, Lalb_Chr13g0300771, Lalb_Chr15g0083171, Lalb_Chr16g0377031, Lalb_Chr17g0339581, Lalb_Chr22g0353991, Lalb_Chr23g0272041, Lalb_Chr24g0394531

Cell cycle organisation > mitosis and meiosis > meiotic recombination > meiotic double strand break processing (6):
Lalb_Chr03g0033951, Lalb_Chr11g0075871, Lalb_Chr16g0392221, Lalb_Chr16g0392231, Lalb_Chr17g0345771, Lalb_Chr25g0286791

Cell cycle organisation > mitosis and meiosis > meiotic recombination > DNA strand exchange (13):
Lalb_Chr07g0180521 Lalb_Chr07g0189931 Lalb_Chr08g0232511 Lalb_Chr12g0197221 Lalb_Chr13g0302831 Lalb_Chr14g0362241 Lalb_Chr16g0380751 Lalb_Chr17g0342031 Lalb_Chr21g0309181 Lalb_Chr22g0349841 Lalb_Chr22g0360891 Lalb_Chr24g0402451 Lalb_Chr25g0288301

Cell cycle organisation > mitosis and meiosis > meiotic recombination > meiotic crossover (31):
Lalb_Chr01g0000031, Lalb_Chr01g0000751, Lalb_Chr01g0000761, Lalb_Chr01g0009291, Lalb_Chr01g0013761, Lalb_Chr01g0021121, Lalb_Chr03g0027851, Lalb_Chr03g0040531, Lalb_Chr03g0040541, Lalb_Chr04g0248341, Lalb_Chr04g0263921, Lalb_Chr07g0183141, Lalb_Chr08g0237541, Lalb_Chr10g0092061, Lalb_Chr10g0093721, Lalb_Chr10g0102381, Lalb_Chr10g0102391, Lalb_Chr11g0068591, Lalb_Chr11g0071861, Lalb_Chr12g0203421, Lalb_Chr13g0297171, Lalb_Chr16g0379501, Lalb_Chr16g0379511, Lalb_Chr16g0380061, Lalb_Chr16g0380071,
Lalb_Chr19g0130861, Lalb_Chr19g0133711, Lalb_Chr20g0123591, Lalb_Chr21g0312661, Lalb_Chr22g0360411, Lalb_Chr23g0273351

Cell cycle organisation > mitosis and meiosis > meiotic recombination > meiotic exit (2):
Lalb_Chr16g0391371, Lalb_Chr20g0120121
